A KEGG organism pathway
Organism: Anser brachyrhynchus (Pink-footed goose)
Derived from the reference map by orthology, which does not show that the pathway is active here.
Only part of this genome's gene assignments is listed here.

[Reactions]
  UDP-alpha-D-galactose + Procollagen 5-hydroxy-L-lysine <=> UDP + 5-(D-Galactosyloxy)-L-lysine-procollagen (R03380, EC 2.4.1.50). Catalysed by collagen beta-1,O-galactosyltransferase: COLGALT2 (308198996).
  UDP-D-galactose + Tn antigen <=> UDP + Thomsen-Friedenreich antigen (R05908, EC 2.4.1.122). Catalysed by glycoprotein-N-acetylgalactosamine 3-beta-galactosyltransferase: C1GALT1 (308189690).
  GDP-L-fucose + [Protein]-L-serine <=> GDP + G13052 (R09295, EC 2.4.1.221). Catalysed by peptide-O-fucosyltransferase: POFUT1 (308179089).
  UDP-N-acetyl-D-glucosamine + G13052 <=> UDP + G13053 (R09296, EC 2.4.1.222). Catalysed by fringe: LFNG (308178199), RFNG (308179723), MFNG (308188131).
  CMP-N-acetylneuraminate + G13054 <=> CMP + G10982 (R09298, EC 2.4.3.1). Catalysed by beta-galactoside alpha-2,6-sialyltransferase (sialyltransferase 2): ST6GAL2 (308184685).
  UDP-D-galactose + G13053 <=> UDP + G13054 (R09299, EC 2.4.1.-). Catalysed by beta-1,4-galactosyltransferase 2: B4GALT2 (308199366); beta-1,4-galactosyltransferase 3: B4GALT3 (308183910), LOC308187557 (308187557).

The pathway described above: Other types of O-glycan biosynthesis - Anser brachyrhynchus (Pink-footed goose)
KEGG pathway abrc00514
Class: Metabolism > Glycan biosynthesis and metabolism
